Organism: Acer truncatum
Source: MapMan bin assignment (PLAZA 5.0)

Genes assigned to this bin (1):
- Atru.chr3.3215

MapMan bin: Polyamine metabolism > putrescine biosynthesis > plastidial/nuclear pathway > N-carbamoylputrescine amidohydrolase
Identifier: 8.1.1.3
Parent bin: Polyamine metabolism > putrescine biosynthesis > plastidial/nuclear pathway
